AMP biosynthesis via de novo pathway in Natronomonas pharaonis DSM 2160

Class: Purine metabolism. Proteins placed by automatic annotation (unreviewed entries).

Sub-pathway: AMP from IMP
Step 2 of 2: adenylosuccinate lyase (EC 4.3.2.2). Genes: purB (NP_1658A, A0A1U7EV84)
  N(6)-(1,2-dicarboxyethyl)-AMP = fumarate + AMP [RHEA:16853]
  (2S)-2-[5-amino-1-(5-phospho-beta-D-ribosyl)imidazole-4-carboxamido]succinate = 5-amino-1-(5-phospho-beta-D-ribosyl)imidazole-4-carboxamide + fumarate [RHEA:23920]
